Organism: Tritonibacter aquimaris. Proteins placed by automatic annotation (unreviewed entries).

Member: apolipoprotein N-acyltransferase (EC 2.3.1.269). Genes: lnt (GG681_06330, A0A844AW81)
  N-terminal S-1,2-diacyl-sn-glyceryl-L-cysteinyl-[lipoprotein] + a glycerophospholipid = N-acyl-S-1,2-diacyl-sn-glyceryl-L-cysteinyl-[lipoprotein] + a 2-acyl-sn-glycero-3-phospholipid + H(+) [RHEA:48228]

Pathway: lipoprotein biosynthesis (N-acyl transfer) (protein modification) in Tritonibacter aquimaris.
